Pathway: Arginine biosynthesis - Staphylothermus marinus
KEGG pathway smr00220
Organism: Staphylothermus marinus (Prokaryotes > Archaea > Thermoproteota > Staphylothermus)
Derived from the reference map by orthology, which does not show that the pathway is active here.
Class: Metabolism > Amino acid metabolism

Reactions
- Ammonia => L-Glutamine. ATP + L-Glutamate + Ammonia <=> ADP + Orthophosphate + L-Glutamine (R00253, EC 6.3.1.2). Catalysed by glutamine synthetase: Smar_0183.
- Carbamoyl phosphate => L-Citrulline. Carbamoyl phosphate + L-Ornithine <=> Orthophosphate + L-Citrulline (R01398, EC 2.1.3.3). Catalysed by ornithine carbamoyltransferase: Smar_0224.
- L-Glutamate <=> Ammonia. L-Glutamate + NAD+ + H2O <=> 2-Oxoglutarate + Ammonia + NADH + H+ (R00243, EC 1.4.1.3). Catalysed by glutamate dehydrogenase (NAD(P)+): Smar_0497.
- Ammonia <=> Carbamoyl phosphate. ATP + Ammonia + HCO3- <=> ADP + Carbamoyl phosphate + H2O (R00150, EC 2.7.2.2). Catalysed by carbamate kinase: Smar_0235.
- L-Glutamate <=> Ammonia. L-Glutamate + NADP+ + H2O <=> 2-Oxoglutarate + Ammonia + NADPH + H+ (R00248, EC 1.4.1.3). Catalysed by glutamate dehydrogenase (NAD(P)+): Smar_0497.
- 2-Oxoglutarate => L-Glutamate. L-Aspartate + 2-Oxoglutarate <=> Oxaloacetate + L-Glutamate (R00355, EC 2.6.1.1). Catalysed by aspartate aminotransferase: Smar_0276.

Compounds on the reference map, across all species
CO2; Ammonia; L-Glutamate; 2-Oxoglutarate; L-Aspartate; L-Arginine; L-Glutamine; L-Ornithine; Urea; Fumarate; Carbamoyl phosphate; HCO3-; L-Citrulline; N-Acetylornithine; N-Acetyl-L-glutamate; Urea-1-carboxylate; N-Acetyl-L-glutamate 5-semialdehyde; N-(L-Arginino)succinate; N-Acetyl-L-glutamate 5-phosphate; N-Acetyl-L-citrulline; LysW-L-glutamate; LysW-L-glutamyl 5-phosphate; LysW-L-glutamate 5-semialdehyde; LysW-L-ornithine

Related pathways
- Citrate cycle (TCA cycle); Pyrimidine metabolism; Alanine, aspartate and glutamate metabolism; Arginine and proline metabolism; Nitrogen metabolism
